# Protein homeostasis > ubiquitin-proteasome system > membrane-associated protein degradation > inner nuclear membrane-associated protein degradation (INMAD) > substrate-to-CDC48 bridging factor (PUX3/4/5)

Organism: Panicum hallii
Source: MapMan bin assignment (PLAZA 5.0)

Genes assigned to this bin (2):
- Pahal.4G075000
- Pahal.7G181100

Identifier: 19.2.4.5.1
Parent bin: Protein homeostasis > ubiquitin-proteasome system > membrane-associated protein degradation > inner nuclear membrane-associated protein degradation (INMAD)
